# Peptidoglycan biosynthesis - Candidatus Kinetoplastidibacterium stringomonadis
KEGG pathway kon00550
Organism: Candidatus Kinetoplastidibacterium stringomonadis (Prokaryotes > Bacteria > Betaproteobacteria > Kinetoplastidibacterium)
The steps and any description are KEGG's general ones. This genome's genes are matched to them by orthology.
Class: Metabolism > Glycan biosynthesis and metabolism

[Reactions]
  UDP-N-acetyl-alpha-D-glucosamine => UDP-N-acetyl-3-(1-carboxyvinyl)-D-glucosamine. Phosphoenolpyruvate + UDP-N-acetyl-alpha-D-glucosamine <=> UDP-N-acetyl-3-(1-carboxyvinyl)-D-glucosamine + Orthophosphate (R00660, EC 2.5.1.7). Catalysed by UDP-N-acetylglucosamine 1-carboxyvinyltransferase: CONE_0231.
  UDP-N-acetyl-3-(1-carboxyvinyl)-D-glucosamine => UDP-N-acetylmuramate. UDP-N-acetylmuramate + NAD+ <=> UDP-N-acetyl-3-(1-carboxyvinyl)-D-glucosamine + NADH + H+ (R03191, EC 1.3.1.98). Catalysed by UDP-N-acetylmuramate dehydrogenase: CONE_0795.
  UDP-N-acetylmuramate => UDP-N-acetylmuramoyl-L-alanine. ATP + UDP-N-acetylmuramate + L-Alanine <=> ADP + Orthophosphate + UDP-N-acetylmuramoyl-L-alanine (R03193, EC 6.3.2.8). Catalysed by UDP-N-acetylmuramate--alanine ligase: CONE_0837.
  UDP-N-acetylmuramoyl-L-alanine => UDP-N-acetylmuramoyl-L-alanyl-D-glutamate. ATP + UDP-N-acetylmuramoyl-L-alanine + D-Glutamate <=> ADP + Orthophosphate + UDP-N-acetylmuramoyl-L-alanyl-D-glutamate (R02783, EC 6.3.2.9). Catalysed by UDP-N-acetylmuramoylalanine--D-glutamate ligase: CONE_0840.
  UDPMurNAc(oyl-L-Ala-D-gamma-Glu-L-Lys-D-Ala-D-Ala) + di-trans,poly-cis-Undecaprenyl phosphate => MurAc(oyl-L-Ala-D-gamma-Glu-L-Lys-D-Ala-D-Ala)-diphospho-undecaprenol. UDPMurNAc(oyl-L-Ala-D-gamma-Glu-L-Lys-D-Ala-D-Ala) + di-trans,poly-cis-Undecaprenyl phosphate <=> UMP + MurAc(oyl-L-Ala-D-gamma-Glu-L-Lys-D-Ala-D-Ala)-diphospho-undecaprenol (R05629, EC 2.7.8.13). Catalysed by phospho-N-acetylmuramoyl-pentapeptide-transferase: CONE_0841.
  MurAc(oyl-L-Ala-D-gamma-Glu-L-Lys-D-Ala-D-Ala)-diphospho-undecaprenol => Undecaprenyl-diphospho-N-acetylmuramoyl-(N-acetylglucosamine)-L-alanyl-gamma-D-glutamyl-L-lysyl-D-alanyl-D-alanine. MurAc(oyl-L-Ala-D-gamma-Glu-L-Lys-D-Ala-D-Ala)-diphospho-undecaprenol + UDP-N-acetyl-alpha-D-glucosamine <=> Undecaprenyl-diphospho-N-acetylmuramoyl-(N-acetylglucosamine)-L-alanyl-gamma-D-glutamyl-L-lysyl-D-alanyl-D-alanine + UDP (R05662, EC 2.4.1.227). Catalysed by UDP-N-acetylglucosamine--N-acetylmuramyl-(pentapeptide) pyrophosphoryl-undecaprenol N-acetylglucosamine transferase: CONE_0839.
  UDP-N-acetylmuramoyl-L-alanyl-D-glutamate => UDP-N-acetylmuramoyl-L-alanyl-gamma-D-glutamyl-meso-2,6-diaminopimelate. ATP + UDP-N-acetylmuramoyl-L-alanyl-D-glutamate + meso-2,6-Diaminoheptanedioate <=> ADP + Orthophosphate + UDP-N-acetylmuramoyl-L-alanyl-gamma-D-glutamyl-meso-2,6-diaminopimelate (R02788, EC 6.3.2.13). Catalysed by MurE/MurF fusion protein: CONE_0842.
  UDP-N-acetylmuramoyl-L-alanyl-gamma-D-glutamyl-meso-2,6-diaminopimelate + D-Alanyl-D-alanine => UDP-N-acetylmuramoyl-L-alanyl-D-glutamyl-6-carboxy-L-lysyl-D-alanyl-D-alanine. ATP + UDP-N-acetylmuramoyl-L-alanyl-gamma-D-glutamyl-meso-2,6-diaminopimelate + D-Alanyl-D-alanine <=> ADP + Orthophosphate + UDP-N-acetylmuramoyl-L-alanyl-D-glutamyl-6-carboxy-L-lysyl-D-alanyl-D-alanine (R04617, EC 6.3.2.10). Catalysed by MurE/MurF fusion protein: CONE_0842.
  UDP-N-acetylmuramoyl-L-alanyl-D-glutamyl-6-carboxy-L-lysyl-D-alanyl-D-alanine + di-trans,poly-cis-Undecaprenyl phosphate => Undecaprenyl-diphospho-N-acetylmuramoyl-L-alanyl-D-glutamyl-meso-2,6-diaminopimeloyl-D-alanyl-D-alanine. UDP-N-acetylmuramoyl-L-alanyl-D-glutamyl-6-carboxy-L-lysyl-D-alanyl-D-alanine + di-trans,poly-cis-Undecaprenyl phosphate <=> UMP + Undecaprenyl-diphospho-N-acetylmuramoyl-L-alanyl-D-glutamyl-meso-2,6-diaminopimeloyl-D-alanyl-D-alanine (R05630, EC 2.7.8.13). Catalysed by phospho-N-acetylmuramoyl-pentapeptide-transferase: CONE_0841.
  Undecaprenyl-diphospho-N-acetylmuramoyl-L-alanyl-D-glutamyl-meso-2,6-diaminopimeloyl-D-alanyl-D-alanine => Undecaprenyl-diphospho-N-acetylmuramoyl-(N-acetylglucosamine)-L-alanyl-D-glutamyl-meso-2,6-diaminopimeloyl-D-alanyl-D-alanine. Undecaprenyl-diphospho-N-acetylmuramoyl-L-alanyl-D-glutamyl-meso-2,6-diaminopimeloyl-D-alanyl-D-alanine + UDP-N-acetyl-alpha-D-glucosamine <=> Undecaprenyl-diphospho-N-acetylmuramoyl-(N-acetylglucosamine)-L-alanyl-D-glutamyl-meso-2,6-diaminopimeloyl-D-alanyl-D-alanine + UDP (R05032, EC 2.4.1.227). Catalysed by UDP-N-acetylglucosamine--N-acetylmuramyl-(pentapeptide) pyrophosphoryl-undecaprenol N-acetylglucosamine transferase: CONE_0839.
  UDP-N-acetyl-3-(1-carboxyvinyl)-D-glucosamine => UDP-N-acetylmuramate. UDP-N-acetylmuramate + NADP+ <=> UDP-N-acetyl-3-(1-carboxyvinyl)-D-glucosamine + NADPH + H+ (R03192, EC 1.3.1.98). Catalysed by UDP-N-acetylmuramate dehydrogenase: CONE_0795.
  D-Alanine <=> D-Alanyl-D-alanine. ATP + 2 D-Alanine <=> ADP + Orthophosphate + D-Alanyl-D-alanine (R01150, EC 6.3.2.4). Catalysed by D-alanine-D-alanine ligase: CONE_0836.
  trans,trans-Farnesyl diphosphate => di-trans,poly-cis-Undecaprenyl diphosphate. trans,trans-Farnesyl diphosphate + 8 Isopentenyl diphosphate <=> di-trans,poly-cis-Undecaprenyl diphosphate + 8 Diphosphate (R06447, EC 2.5.1.31). Catalysed by undecaprenyl diphosphate synthase: CONE_0554.
  di-trans,poly-cis-Undecaprenyl diphosphate => di-trans,poly-cis-Undecaprenyl phosphate. di-trans,poly-cis-Undecaprenyl diphosphate + H2O <=> di-trans,poly-cis-Undecaprenyl phosphate + Orthophosphate (R05627, EC 3.6.1.27). Catalysed by undecaprenyl-diphosphatase: CONE_0376.

[Other genes on the map]
  CONE_0140: penicillin-binding protein 1A [K05366; EC 2.4.99.28, 3.4.16.4]
  CONE_0093: rod shape determining protein RodA [K05837; EC 2.4.99.28]
  CONE_0094: penicillin-binding protein 2 [K05515; EC 3.4.16.4]
  CONE_0123: penicillin-binding D-alanyl-D-alanine carboxypeptidase [K07258; EC 3.4.16.4]
